# Solute transport > primary active transport > V-type ATPase complex

Organism: Pisum sativum
Source: MapMan bin assignment (PLAZA 5.0)

Solute transport > primary active transport > V-type ATPase complex > membrane V0 subcomplex (11):
- Psat0s596g0040
- Psat2g010360
- Psat2g155480
- Psat3g196680
- Psat4g097720
- Psat5g014240
- Psat5g174000
- Psat5g276920
- Psat6g030160
- Psat7g138840
- Psat7g182880

Solute transport > primary active transport > V-type ATPase complex > peripheral V1 subcomplex (14):
- Psat0s1497g0040
- Psat0s1820g0120
- Psat2g184320
- Psat3g100440
- Psat3g195800
- Psat4g090720
- Psat4g090760
- Psat6g066800
- Psat6g232640
- Psat7g028440
- Psat7g086640
- Psat7g175080
- Psat7g260080
- Psat7g265520

Solute transport > primary active transport > V-type ATPase complex > assembly factor (VMA21) (1):
- Psat0s5346g0120

Identifier: 24.1.1
Parent bin: Solute transport > primary active transport
Child terms with annotated genes: Solute transport > primary active transport > V-type ATPase complex > membrane V0 subcomplex (11); Solute transport > primary active transport > V-type ATPase complex > peripheral V1 subcomplex (14); Solute transport > primary active transport > V-type ATPase complex > assembly factor (VMA21) (1)
